Organism: Nitrincola tapanii. Proteins placed by automatic annotation (unreviewed entries).

Sub-pathway: dUMP from dCTP (dUTP route)
Step 1 of 2: dCTP deaminase (EC 3.5.4.13). Genes: dcd (E1H14_04230, A0A5A9W5H3)
  dCTP + H2O + H(+) = dUTP + NH4(+) [RHEA:22680]
Step 2 of 2: dUTP diphosphatase (EC 3.6.1.23). Genes: dut (E1H14_09530, A0A5A9W2S5)
  dUTP + H2O = dUMP + diphosphate + H(+) [RHEA:10248]

Pathway: dUMP biosynthesis (pyrimidine metabolism) in Nitrincola tapanii.
